Lysine metabolism in Brevibacterium linens SMQ 1335
Subsystem of EMBL GEMs Brevibacterium linens SMQ 1335, a genome-scale metabolic model of Brevibacterium linens SMQ 1335. It holds 6 reactions and 6 genes.
The model file names no subsystems; reactions are grouped by the subsystem or pathway that their identifiers have in BiGG, VMH, KEGG or MetaCyc, so a group may be only a fragment of its pathway.

- L-Lysine + O2 → CO2 + H+ + H2O + 5-Aminopentanamide in the cytosol. Lysine oxygenase (EC 1.13.12.2), no gene assigned.
- H2O + 5-Aminopentanamide → 5-Aminopentanoate + Ammonia in the cytosol. APENTAMAH (EC 3.5.1.30), encoded by WP_083248941.1.
- 2-Oxoglutarate + 5-Aminopentanoate ⇌ L-Glutamate + 5-Oxopentanoate in the cytosol. 5-aminopentanoate:2-oxoglutarate aminotransferase (EC 2.6.1.48), encoded by WP_083248849.1.
- H2O + NAD+ + 5-Oxopentanoate → 2 H+ + NADH + Glutarate in the cytosol. Glutarate-semialdehyde:NAD+ oxidoreductase (EC 1.2.1.20), encoded by WP_009881874.1 or WP_009881941.1 or WP_069600832.1.
- ATP + CoA + Glutarate → ADP + Phosphate + Glutaryl-CoA in the cytosol. Glutaryl-CoA synthetase (EC 6.2.1.6), no gene assigned.
- FAD + H+ + Glutaryl-CoA → Crotonoyl-CoA + CO2 + FADH2 in the cytosol. Glutaryl-CoA dehydrogenase (citosol) (EC 1.3.99.7), encoded by WP_069599533.1.